Lipoprotein biosynthesis (signal peptide cleavage) in Acinetobacter ursingii ANC 3649

Class: Protein modification. Proteins placed by automatic annotation (unreviewed entries).

Other members. Genes: lspA (F942_00010, N9DJ86)
